EMBL GEMs Lactobacillus kimchiensis DSM 24716: Exchange and demand reactions
Organism: Lactobacillus kimchiensis DSM 24716
153 reactions.

Boundary reactions, extracellular space, both ways: (S)-Propane-1,2-diol; D-Glucose; H2O; H+; 2 Hydroxymethyl phenol; 2-Oxobutanoate; L-Leucine; L-Alanine; Chloride; L-alanine-D-glutamate-meso-2,6-diaminoheptanedioate-D-alanine; Dextrin; L-Arabinose; L Arabinitol; 4-Aminobutanoate; Acetaldehyde; Acetate; Choline; Phosphate; Riboflavin; Inosine; Ammonium; L-Malate; D-Alanyl-D-alanine; L-Cysteine; D-Alanine; L-Glutamine; Glycine; L-Serine; L-Arginine; Cys-Gly; N-Acetyl-D-glucosamine(anhydrous)N-Acetylmuramic acid; D Arabinose; Fe3+; Arbutin; L-Lysine; Ornithine; L-Aspartate; L-Phenylalanine; Potassium; L-Proline; Beta-Alanine; Cellobiose; Methanol; Alpha Methyl D glucoside; Beta Methylglucoside; Butyrate (n-C4:0); Benzyl alcohol; Benzoate; Calcium; Chorismate; Citrate; Magnesium; Mn2+; Co2+; Zinc; Succinate; Formate; CO2; L-Carnitine; Cytosine; Cu2+; Cu+; O2; L-Glutamate; Diacetyl; D-Lactate; Deoxyribose; D-Serine; Ethanolamine; D-Fructose 6-phosphate; Formaldehyde; Fe2+; Folate; D-Fructose; Fumarate; Sn-Glycero-3-phosphoethanolamine; Glycerophosphoglycerol; D-Glucose 6-phosphate; D-Galactose; Galactitol; D-Glucosamine 6-phosphate; D-Glucosamine; Reduced glutathione; D-Gluconate; D Gluconate; Beta-1,3/1,4-glucan (Barley, n=6, Glc beta1->3,4 Glc); Beta-1,3/1,4-glucan (Barley, n=4, Glc beta1->3,4 Glc); Glycerol 3-phosphate; D-Glyceraldehyde; Glycine betaine; Glycerol; Oxidized glutathione; Hydrogen peroxide; Guanine; Hydrogen sulfide; L-Histidine; 4-Hydroxyphenylacetate; Hydroquinone; Hypoxanthine; Hexanoate (n-C6:0); Taurine; L-Isoleucine; Lactose; L-Lactate; Laminaribiose; Maltoheptaose; D-Mannose 6-phosphate; D-Mannose; Two linked disacharide pentapeptide murein units (uncrosslinked, middle of chain); Two disacharide linked murein units, pentapeptide crosslinked tetrapeptide (A2pm->D-ala) (middle of chain); Two disacharide linked murein units, pentapeptide corsslinked tripeptide (A2pm->A2pm) (middle of chain); Three linked disacharide pentapeptide murein units (uncrosslinked, middle of chain); Three disacharide linked murein units (pentapeptide crosslinked tetrapeptide (A2pm->D-ala) tetrapeptide corsslinked tetrapeptide (A2pm->D-ala)) (middle of chain); Two disacharide linked murein units, tetrapeptide corsslinked tetrapeptide (A2pm->D-ala) (middle of chain); Three disacharide linked murein units (tetrapeptide crosslinked tetrapeptide (A2pm->D-ala) & tetrapeptide corsslinked tetrapeptide (A2pm->D-ala)) (middle of chain); Two linked disacharide pentapeptide and tetrapeptide murein units (uncrosslinked, middle of chain); Two linked disacharide tetrapeptide murein units (uncrosslinked, middle of chain); Two linked disacharide tetrapeptide and tripeptide murein units (uncrosslinked, middle of chain); Two linked disacharide pentapeptide and tripeptide murein units (uncrosslinked, middle of chain); L-Methionine; L Methionine S oxide; L methionine R oxide; S-Methyl-L-methionine; Undecaprenyl-diphospho-N-acetylmuramoyl-(N-acetylglucosamine)-L-ala-D-glu-meso-2,6-diaminopimeloyl-D-ala-D-ala; Undecaprenyl diphosphate; Nitrite; N Ribosylnicotinamide C11H15N2O5; Undecaprenyl diphosphate galactose-rhamnose-mannose-abequose-acetyl; Phthiocerol dimycocerosate A (Mtb); O-Phospho-L-serine; Putrescine; Pyruvate; Urate; L-Tryptophan; L-Valine; Raffinose; Ribitol; Spermidine; Urea; D-Ribose; Salicin; D-Sorbitol; Sulfur; Sucrose; Thiamin; Trehalose; Trithionate; Undecaprenyl phosphate; Uracil; Xanthine.

Boundary reactions, cytosol, leaves the system: 5'-deoxyribose; 4-hydroxy-5-methyl-3(2H)-furanone; Lipoate (protein bound).